MapMan bin: Lipid metabolism > fatty acid biosynthesis > endoplasmic reticulum-localized fatty acid elongase (FAE) system > very long chain fatty acid elongation
Species: Oryza alta
Database: MapMan bin assignment (PLAZA 5.0)
Identifier: 5.1.6.2
Parent bin: Lipid metabolism > fatty acid biosynthesis > endoplasmic reticulum-localized fatty acid elongase (FAE) system
Child terms with annotated genes: Lipid metabolism > fatty acid biosynthesis > endoplasmic reticulum-localized fatty acid elongase (FAE) system > very long chain fatty acid elongation > catalytic protein (CER2) (2)

Lipid metabolism > fatty acid biosynthesis > endoplasmic reticulum-localized fatty acid elongase (FAE) system > very long chain fatty acid elongation > catalytic protein (CER2) (2):
GWHGAZTO081065, GWHGAZTO031375
